EMBL GEMs Enterococcus columbae DSM 7374 ATCC 51263: Starch and sucrose metabolism
Organism: Enterococcus columbae DSM 7374 ATCC 51263
4 reactions and 5 genes.
The model file names no subsystems; reactions are grouped by the subsystem or pathway that their identifiers have in BiGG, VMH, KEGG or MetaCyc, so a group may be only a fragment of its pathway.

1. Beta-glucosidase, EC 3.2.1.74
   H2O + Cellobiose -> 2 D-Glucose  (cytosol)
   Genes: WP_016184021.1

2. Beta-glucoside kinase
   ATP + H2O + Cellobiose -> ADP + D-Glucose 6-phosphate + D-Glucose + H+  (cytosol)
   Genes: WP_016183670.1

3. Alpha glucosidase, EC 3.2.1.20
   H2O + Maltose -> 2 D-Glucose  (cytosol)
   Genes: WP_016183255.1 or WP_016183256.1

4. Maltose phosphorylase, EC 2.4.1.8
   Maltose + Phosphate -> D-Glucose + Beta D Glucose 1 phosphate  (cytosol)
   Genes: WP_016184428.1

Genes: WP_016184021.1, WP_016183670.1, WP_016183255.1, WP_016183256.1, WP_016184428.1